One subsystem of AGORA2 Dolosigranulum pigrum ATCC 51524, a genome-scale metabolic model of Dolosigranulum pigrum ATCC 51524, version 2.01: 18 reactions and 17 genes.

- ATP + 2-deoxy-D-ribose -> 2-deoxy-D-ribose 5-phosphate(2-) + ADP + H+ in the cytosol. Deoxyribokinase (EC 2.7.1.15), encoded by HMPREF9703_RS01350 or HMPREF9703_RS03590.
- 2-deoxy-D-ribose 5-phosphate(2-) <-> Acetaldehyde + Glyceraldehyde 3-phosphate in the cytosol. 2-Deoxy-D-ribose-5-phosphate acetaldehyde-lyase (EC 4.1.2.4), encoded by HMPREF9703_RS06005.
- Glyceraldehyde 3-phosphate + Sedoheptulose 7-phosphate <-> D-Erythrose 4-phosphate + D-Fructose 6-phosphate in the cytosol. Transaldolase (EC 2.2.1.2), encoded by HMPREF9703_RS06530.
- Sedoheptulose 1,7-bisphosphate <-> Dihydroxyacetone phosphate + D-Erythrose 4-phosphate in the cytosol. Sedoheptulose 1,7-bisphosphate D-glyceraldehyde-3-phosphate-lyase (EC 4.1.2.13), encoded by HMPREF9703_RS00790 or HMPREF9703_RS00680.
- D-Erythrose 4-phosphate + D-xylulose 5-phosphate(2-) <-> D-Fructose 6-phosphate + Glyceraldehyde 3-phosphate in the cytosol. Transketolase (EC 2.2.1.1), encoded by HMPREF9703_RS04005 or HMPREF9703_RS01305 or HMPREF9703_RS01310.
- alpha-D-Ribose 5-phosphate + D-xylulose 5-phosphate(2-) <-> Glyceraldehyde 3-phosphate + Sedoheptulose 7-phosphate in the cytosol. Transketolase (EC 2.2.1.1), encoded by HMPREF9703_RS04005 or HMPREF9703_RS01305 or HMPREF9703_RS01310.
- ATP + Sedoheptulose 7-phosphate -> ADP + H+ + Sedoheptulose 1,7-bisphosphate in the cytosol. ATPSedoheptulose 7-phosphate 1-phosphotransferase (EC 2.7.1.11), encoded by HMPREF9703_RS03830.
- 2-Deoxy-D-ribose 1-phosphate <-> 2-deoxy-D-ribose 5-phosphate(2-) in the cytosol. 2-Deoxy-D-Ribose 1-Phosphate 1, 5-Phosphomutase Ec:5.4.2.7, encoded by HMPREF9703_RS03855.
- beta-D-glucose 6-phosphate + NADP+ <-> 6-phospho-D-glucono-1,5-lactone + H+ + NADPH in the cytosol. beta-D-Glucose-6-phosphateNADP+ 1-oxoreductase (EC 1.1.1.49), encoded by HMPREF9703_RS05510.
- 6-phospho-D-glucono-1,5-lactone + H2O -> 6-Phospho-D-gluconate + H+ in the cytosol. 6-Phosphogluconolactonase (EC 3.1.1.31), encoded by HMPREF9703_RS01035.
- 6-Phospho-D-gluconate + NADP+ -> CO2 + NADPH + D-ribulose 5-phosphate(2-) in the cytosol. Phosphogluconate Dehydrogenase (EC 1.1.1.351, 1.1.1.44), encoded by HMPREF9703_RS04730.
- D-ribulose 5-phosphate(2-) <-> D-xylulose 5-phosphate(2-) in the cytosol. Ribulose 5-Phosphate 3-Epimerase (EC 5.1.3.1), encoded by HMPREF9703_RS06660.
- alpha-D-Ribose 5-phosphate <-> D-ribulose 5-phosphate(2-) in the cytosol. Ribose-5-Phosphate Isomerase (EC 5.3.1.6), encoded by HMPREF9703_RS07540.
- 6-Phospho-D-gluconate + NAD+ -> CO2 + NADH + D-ribulose 5-phosphate(2-) in the cytosol. phosphogluconate dehydrogenase, NAD-dependent, encoded by HMPREF9703_RS04730.
- D-Glucose 6-phosphate + NADP+ -> 6-phospho-D-glucono-1,5-lactone + H+ + NADPH in the cytosol. glucose 6-phosphate dehydrogenase, encoded by HMPREF9703_RS05510.
- alpha-D-Ribose 1-phosphate <-> alpha-D-Ribose 5-phosphate in the cytosol. Phosphopentomutase (EC 5.4.2.-, 5.4.2.2, 5.4.2.7), encoded by HMPREF9703_RS03855.
- ATP + alpha-D-Ribose 5-phosphate <-> AMP + H+ + 5-Phospho-alpha-D-ribose 1-diphosphate in the cytosol. Phosphoribosylpyrophosphate Synthetase (EC 2.7.6.1), encoded by HMPREF9703_RS00330.
- ATP + D-ribose -> ADP + H+ + alpha-D-Ribose 5-phosphate in the cytosol. Ribokinase (EC 2.7.1.15), encoded by HMPREF9703_RS03590 or HMPREF9703_RS01350.

Subsystem: Pentose phosphate pathway